sinapate ester biosynthesis

Organism: Zea mays M162W
Source: MaizeGDB_E2P2_M162W E2P2 pathway table (computationally predicted pathway/genome database)

Identifier: PWY-3301
Pathway class: Cinnamate Biosynthesis
Linked pathways: sinapate -> ferulate and sinapate biosynthesis -> free phenylpropanoid acid biosynthesis
Evidence in the reference record: experimental
References: PMID 8972602, 11080303, 8382030, 15053762, 9880351, 11080161, 0009618461

Summary (from the reference record of this pathway):
General information: Sinapoylesters (sinapoylmalate, sinapoylcholine) have been found predominantly in the Brassicaceae family, where those esters are among the major soluble phenylpropanoid metabolites to be accumulated [PMID 8972602]. While the function of sinapoylcholine as such is not yet elucidated, sinapoylmalate has been found to act as an UV-B protectant in vegetative plant tissues [PMID 11080303]. It has been established that each of the sinapoyl esters are produced and utilized at different times in the course of the plant's development. During the germination of the seeds the formation of sinapoylglucose and sinapoylcholine prevails, which is reflected by the fact that most crucifer seeds are especially rich of sinapoylcholine (sinapine) [PMID 8382030]. The sinapine esterase hydrolyzes sinapine producing sinapate and choline which has been proposed to be needed for the biosynthesis of phosphatidylcholine (choline biosynthesis III) in the growing seedlings. In this development stage the seedlings use the released sinapate to produce sinapoylmalate via the intermediate sinapoylglucose [PMID 8972602] to increase UV-B tolerance. Sinapoylmalate is not produced under light limiting conditions, implicating that a light factor may be required for the final assembly of the compound [PMID 9880351]. This finding fits in the role and timed appearance of sinapoylmalate. Indeed, dark-grown seedlings contain considerably less sinapoylmalate and accumulate another sinapate ester, 1,2-disinapoylglucose instead. This has been discussed as a 'disproportionation' reaction to channel 1-sinapoylglucose towards diverse metabolic products in response to developmental circumstances. It has been shown that the biosynthesis and deposition of sinapate esters takes place in the vacuole, whereas the energy rich compound sinapoylglucose is probably formed in the cytosol. Sinapoylmalate has also been found to be accumulated in the adaxial surface of the leaves, suggesting the possibility of a transportation step between biosynthesis and accumulation of sinapate esters [PMID 9880351]. Special information: The sinapate ester pathway is governed by five enzymes, which appear to be transcriptional regulated in response to seed and seedling development. It has been proposed that the transcriptional control of the glucosyltransferase and sinapoyltransferases link sinapate to the sinapate ester pathway in a coordinated manner [PMID 15053762]. However, how the sinapate ester pathway is actually regulated is still a matter of debate. Based on results with a mutant line of Arabidopsis thaliana with enhanced expression of the gene encoding cinnamate 4-hydroxylase (C4H) coinciding with a increased production of sinapate esters, the C4H was proposed to be the rate-limiting step of this pathway [PMID 11080161]. This enzyme catalyzes the first step in the phenylpropanoid acid biosynthetic sequence leading to sinapic acid, the direct precursor for the sinapate esters. This sequence is also involved in the biosynthesis of syringyl lignin, where the ferulate-5-hydroxylase (F5H) catalyzing the final step to sinapate, is considered as a rate-limiting step [PMID 0009618461]. Consequently, this enzyme was proposed to be regulatory for the sinapate ester biosynthesis as well. However, Ruegger and coworkers [PMID 9880351] could demonstrate that, while F5H is regulatory involved in the making of syringyl lignin its role in sinapate ester biosynthesis is different. The results of this work point out either a more upstream transcriptional regulation excluding the phenylpropanoid acid pathway or a regulation which may be posttranscriptional in nature. Sinapoylesters are considered as antinutritive compounds, contributing to bitter taste, forming complexes with proteins during oil refining, and overall diminishing the value of seeds for human purposes. Special attention within this area is given to the prime model plant Arabidopsis thaliana, where the pathway has already been investigated on the molecular level [PMID 15053762].

Reactions in order:
1. 1-O-sinapoyl-β-D-glucose + choline => O-sinapoylcholine + D-glucopyranose (EC 2.3.1.91; 2.3.1.91-RXN)
   enzyme: sinapoylglucose--choline O-sinapoyltransferase, encoded by Zm00033ab101880, Zm00033ab324430
   follows step 3
2. H2O + O-sinapoylcholine => H+ + choline + sinapate (EC 3.1.1.49; SINAPINE-ESTERASE-RXN)
   enzyme: sinapine esterase, encoded by Zm00033ab030620, Zm00033ab030700, Zm00033ab051470, Zm00033ab067500, Zm00033ab127700, Zm00033ab167870, Zm00033ab167900, Zm00033ab167910, Zm00033ab167930, Zm00033ab167940, Zm00033ab167950, Zm00033ab171600, Zm00033ab236380, Zm00033ab348870, Zm00033ab358610, Zm00033ab379470, Zm00033ab380740, Zm00033ab454470
3. UDP-α-D-glucose + sinapate => 1-O-sinapoyl-β-D-glucose + UDP (EC 2.4.1.120; SINAPATE-1-GLUCOSYLTRANSFERASE-RXN)
   no enzyme is linked to this step in the database
4. 2 1-O-sinapoyl-β-D-glucose => 1,2-di-O-sinapoyl-β-D-glucose + D-glucopyranose (EC 2.3.1.103; 2.3.1.103-RXN)
   no enzyme is linked to this step in the database
5. 1-O-sinapoyl-β-D-glucose + (S)-malate => sinapoyl-(S)-malate + D-glucopyranose (EC 2.3.1.92; 2.3.1.92-RXN)
   no enzyme is linked to this step in the database
   follows step 3

Genes (20): Zm00033ab101880, Zm00033ab324430, Zm00033ab030620, Zm00033ab030700, Zm00033ab051470, Zm00033ab067500, Zm00033ab127700, Zm00033ab167870, Zm00033ab167900, Zm00033ab167910, Zm00033ab167930, Zm00033ab167940, Zm00033ab167950, Zm00033ab171600, Zm00033ab236380, Zm00033ab348870, Zm00033ab358610, Zm00033ab379470, Zm00033ab380740, Zm00033ab454470
